A KEGG organism pathway
Organism: Octopus bimaculoides (California two-spot octopus) (Eukaryotes > Animals > other Protostomes > Mollusks)
The steps and any description are KEGG's general ones. This genome's genes are matched to them by orthology.

## Reaction sequence 1
1) Acetyl-[acyl-carrier protein] + Malonyl-[acyl-carrier protein] => Acetoacetyl-[acp]. Acetyl-[acyl-carrier protein] + Malonyl-[acyl-carrier protein] <=> Acetoacetyl-[acp] + CO2 + Acyl-carrier protein (R04355, EC 2.3.1.179, 2.3.1.85). Catalysed by fatty acid synthase, animal type: 106874238; 3-oxoacyl-[acyl-carrier-protein] synthase II: 106870518.
2) Acetoacetyl-[acp] <=> (3R)-3-Hydroxybutanoyl-[acyl-carrier protein]. (3R)-3-Hydroxybutanoyl-[acyl-carrier protein] + NADP+ <=> Acetoacetyl-[acp] + NADPH + H+ (R04533, EC 2.3.1.85). Catalysed by fatty acid synthase, animal type: 106874238.
3) (3R)-3-Hydroxybutanoyl-[acyl-carrier protein] <=> But-2-enoyl-[acyl-carrier protein]. (3R)-3-Hydroxybutanoyl-[acyl-carrier protein] <=> But-2-enoyl-[acyl-carrier protein] + H2O (R04428, EC 2.3.1.85, 4.2.1.-). Catalysed by fatty acid synthase, animal type: 106874238; 3-hydroxyacyl-thioester dehydratase, animal type: 106869720.
4) But-2-enoyl-[acyl-carrier protein] <=> Butyryl-[acp]. Butyryl-[acp] + NADP+ <=> But-2-enoyl-[acyl-carrier protein] + NADPH + H+ (R04430, EC 2.3.1.85, 1.3.1.-). Catalysed by fatty acid synthase, animal type: 106874238; mitochondrial enoyl-[acyl-carrier protein] reductase / trans-2-enoyl-CoA reductase: 106867746.
5) Butyryl-[acp] + Malonyl-[acyl-carrier protein] => 3-Oxohexanoyl-[acp]. Butyryl-[acp] + Malonyl-[acyl-carrier protein] <=> 3-Oxohexanoyl-[acp] + CO2 + Acyl-carrier protein (R04952, EC 2.3.1.179, 2.3.1.85). Catalysed by fatty acid synthase, animal type: 106874238; 3-oxoacyl-[acyl-carrier-protein] synthase II: 106870518.
6) 3-Oxohexanoyl-[acp] <=> (3R)-3-Hydroxyhexanoyl-[acyl-carrier protein]. (3R)-3-Hydroxyhexanoyl-[acyl-carrier protein] + NADP+ <=> 3-Oxohexanoyl-[acp] + NADPH + H+ (R04953, EC 2.3.1.85). Catalysed by fatty acid synthase, animal type: 106874238.
7) (3R)-3-Hydroxyhexanoyl-[acyl-carrier protein] <=> trans-Hex-2-enoyl-[acp]. (3R)-3-Hydroxyhexanoyl-[acyl-carrier protein] <=> trans-Hex-2-enoyl-[acp] + H2O (R04954, EC 2.3.1.85, 4.2.1.-). Catalysed by fatty acid synthase, animal type: 106874238; 3-hydroxyacyl-thioester dehydratase, animal type: 106869720.
8) trans-Hex-2-enoyl-[acp] <=> Hexanoyl-[acp]. Hexanoyl-[acp] + NADP+ <=> trans-Hex-2-enoyl-[acp] + NADPH + H+ (R04956, EC 2.3.1.85, 1.3.1.-). Catalysed by fatty acid synthase, animal type: 106874238; mitochondrial enoyl-[acyl-carrier protein] reductase / trans-2-enoyl-CoA reductase: 106867746.
9) Hexanoyl-[acp] + Malonyl-[acyl-carrier protein] => 3-Oxooctanoyl-[acp]. Hexanoyl-[acp] + Malonyl-[acyl-carrier protein] <=> 3-Oxooctanoyl-[acp] + CO2 + Acyl-carrier protein (R04957, EC 2.3.1.179, 2.3.1.85). Catalysed by fatty acid synthase, animal type: 106874238; 3-oxoacyl-[acyl-carrier-protein] synthase II: 106870518.
10) 3-Oxooctanoyl-[acp] <=> (3R)-3-Hydroxyoctanoyl-[acyl-carrier protein]. (3R)-3-Hydroxyoctanoyl-[acyl-carrier protein] + NADP+ <=> 3-Oxooctanoyl-[acp] + NADPH + H+ (R04536, EC 2.3.1.85). Catalysed by fatty acid synthase, animal type: 106874238.
11) (3R)-3-Hydroxyoctanoyl-[acyl-carrier protein] <=> trans-Oct-2-enoyl-[acp]. (3R)-3-Hydroxyoctanoyl-[acyl-carrier protein] <=> trans-Oct-2-enoyl-[acp] + H2O (R04537, EC 2.3.1.85, 4.2.1.-). Catalysed by fatty acid synthase, animal type: 106874238; 3-hydroxyacyl-thioester dehydratase, animal type: 106869720.
12) trans-Oct-2-enoyl-[acp] <=> Octanoyl-[acp]. Octanoyl-[acp] + NADP+ <=> trans-Oct-2-enoyl-[acp] + NADPH + H+ (R04959, EC 2.3.1.85, 1.3.1.-). Catalysed by fatty acid synthase, animal type: 106874238; mitochondrial enoyl-[acyl-carrier protein] reductase / trans-2-enoyl-CoA reductase: 106867746.
13) Octanoyl-[acp] + Malonyl-[acyl-carrier protein] => 3-Oxodecanoyl-[acp]. Octanoyl-[acp] + Malonyl-[acyl-carrier protein] <=> 3-Oxodecanoyl-[acp] + CO2 + Acyl-carrier protein (R04960, EC 2.3.1.179, 2.3.1.85). Catalysed by fatty acid synthase, animal type: 106874238; 3-oxoacyl-[acyl-carrier-protein] synthase II: 106870518.
14) 3-Oxodecanoyl-[acp] <=> (3R)-3-Hydroxydecanoyl-[acyl-carrier protein]. (3R)-3-Hydroxydecanoyl-[acyl-carrier protein] + NADP+ <=> 3-Oxodecanoyl-[acp] + NADPH (R04534, EC 2.3.1.85). Catalysed by fatty acid synthase, animal type: 106874238.
15) (3R)-3-Hydroxydecanoyl-[acyl-carrier protein] <=> trans-Dec-2-enoyl-[acp]. (3R)-3-Hydroxydecanoyl-[acyl-carrier protein] <=> trans-Dec-2-enoyl-[acp] + H2O (R04535, EC 2.3.1.85, 4.2.1.-). Catalysed by fatty acid synthase, animal type: 106874238; 3-hydroxyacyl-thioester dehydratase, animal type: 106869720.
16) trans-Dec-2-enoyl-[acp] <=> Decanoyl-[acp]. Decanoyl-[acp] + NADP+ <=> trans-Dec-2-enoyl-[acp] + NADPH + H+ (R04962, EC 2.3.1.85, 1.3.1.-). Catalysed by fatty acid synthase, animal type: 106874238; mitochondrial enoyl-[acyl-carrier protein] reductase / trans-2-enoyl-CoA reductase: 106867746.
17) Decanoyl-[acp] + Malonyl-[acyl-carrier protein] => 3-Oxododecanoyl-[acp]. Decanoyl-[acp] + Malonyl-[acyl-carrier protein] <=> 3-Oxododecanoyl-[acp] + CO2 + Acyl-carrier protein (R04963, EC 2.3.1.179, 2.3.1.85). Catalysed by fatty acid synthase, animal type: 106874238; 3-oxoacyl-[acyl-carrier-protein] synthase II: 106870518.
18) 3-Oxododecanoyl-[acp] <=> (3R)-3-Hydroxydodecanoyl-[acyl-carrier protein]. (3R)-3-Hydroxydodecanoyl-[acyl-carrier protein] + NADP+ <=> 3-Oxododecanoyl-[acp] + NADPH + H+ (R04964, EC 2.3.1.85). Catalysed by fatty acid synthase, animal type: 106874238.
19) (3R)-3-Hydroxydodecanoyl-[acyl-carrier protein] <=> trans-Dodec-2-enoyl-[acp]. (3R)-3-Hydroxydodecanoyl-[acyl-carrier protein] <=> trans-Dodec-2-enoyl-[acp] + H2O (R04965, EC 2.3.1.85, 4.2.1.-). Catalysed by fatty acid synthase, animal type: 106874238; 3-hydroxyacyl-thioester dehydratase, animal type: 106869720.
20) trans-Dodec-2-enoyl-[acp] <=> Dodecanoyl-[acyl-carrier protein]. Dodecanoyl-[acyl-carrier protein] + NADP+ <=> trans-Dodec-2-enoyl-[acp] + NADPH + H+ (R04725, EC 2.3.1.85, 1.3.1.-). Catalysed by fatty acid synthase, animal type: 106874238; mitochondrial enoyl-[acyl-carrier protein] reductase / trans-2-enoyl-CoA reductase: 106867746.
21) Dodecanoyl-[acyl-carrier protein] + Malonyl-[acyl-carrier protein] => 3-Oxotetradecanoyl-[acp]. Dodecanoyl-[acyl-carrier protein] + Malonyl-[acyl-carrier protein] <=> 3-Oxotetradecanoyl-[acp] + CO2 + Acyl-carrier protein (R04726, EC 2.3.1.179, 2.3.1.85). Catalysed by fatty acid synthase, animal type: 106874238; 3-oxoacyl-[acyl-carrier-protein] synthase II: 106870518.
22) 3-Oxotetradecanoyl-[acp] <=> (3R)-3-Hydroxytetradecanoyl-[acyl-carrier protein]. (3R)-3-Hydroxytetradecanoyl-[acyl-carrier protein] + NADP+ <=> 3-Oxotetradecanoyl-[acp] + NADPH + H+ (R04566, EC 2.3.1.85). Catalysed by fatty acid synthase, animal type: 106874238.
23) (3R)-3-Hydroxytetradecanoyl-[acyl-carrier protein] <=> trans-Tetradec-2-enoyl-[acp]. (3R)-3-Hydroxytetradecanoyl-[acyl-carrier protein] <=> trans-Tetradec-2-enoyl-[acp] + H2O (R04568, EC 2.3.1.85, 4.2.1.-). Catalysed by fatty acid synthase, animal type: 106874238; 3-hydroxyacyl-thioester dehydratase, animal type: 106869720.
24) trans-Tetradec-2-enoyl-[acp] <=> Tetradecanoyl-[acp]. Tetradecanoyl-[acp] + NADP+ <=> trans-Tetradec-2-enoyl-[acp] + NADPH + H+ (R04967, EC 2.3.1.85, 1.3.1.-). Catalysed by fatty acid synthase, animal type: 106874238; mitochondrial enoyl-[acyl-carrier protein] reductase / trans-2-enoyl-CoA reductase: 106867746.
25) Tetradecanoyl-[acp] + Malonyl-[acyl-carrier protein] => 3-Oxohexadecanoyl-[acp]. Tetradecanoyl-[acp] + Malonyl-[acyl-carrier protein] <=> 3-Oxohexadecanoyl-[acp] + CO2 + Acyl-carrier protein (R04968, EC 2.3.1.179, 2.3.1.85). Catalysed by fatty acid synthase, animal type: 106874238; 3-oxoacyl-[acyl-carrier-protein] synthase II: 106870518.
26) 3-Oxohexadecanoyl-[acp] <=> (3R)-3-Hydroxypalmitoyl-[acyl-carrier protein]. (3R)-3-Hydroxypalmitoyl-[acyl-carrier protein] + NADP+ <=> 3-Oxohexadecanoyl-[acp] + NADPH + H+ (R04543, EC 2.3.1.85). Catalysed by fatty acid synthase, animal type: 106874238.
27) (3R)-3-Hydroxypalmitoyl-[acyl-carrier protein] <=> trans-Hexadec-2-enoyl-[acp]. (3R)-3-Hydroxypalmitoyl-[acyl-carrier protein] <=> trans-Hexadec-2-enoyl-[acp] + H2O (R04544, EC 2.3.1.85, 4.2.1.-). Catalysed by fatty acid synthase, animal type: 106874238; 3-hydroxyacyl-thioester dehydratase, animal type: 106869720.
28) trans-Hexadec-2-enoyl-[acp] <=> Hexadecanoyl-[acp]. Hexadecanoyl-[acp] + NADP+ <=> trans-Hexadec-2-enoyl-[acp] + NADPH + H+ (R04970, EC 2.3.1.85, 1.3.1.-). Catalysed by fatty acid synthase, animal type: 106874238; mitochondrial enoyl-[acyl-carrier protein] reductase / trans-2-enoyl-CoA reductase: 106867746.

## Reaction sequence 2
1) Acetyl-CoA <=> Malonyl-CoA. ATP + Acetyl-CoA + HCO3- <=> ADP + Orthophosphate + Malonyl-CoA (R00742, EC 6.4.1.2). Catalysed by acetyl-CoA carboxylase / biotin carboxylase 1: 106879448.
2) Malonyl-CoA => Malonyl-[acyl-carrier protein]. Malonyl-CoA + Acyl-carrier protein <=> CoA + Malonyl-[acyl-carrier protein] (R01626, EC 2.3.1.39, 2.3.1.85). Catalysed by [acyl-carrier-protein] S-malonyltransferase: 106879014; fatty acid synthase, animal type: 106874238.
3) From the substrate of step 1: Acetyl-CoA => Acetyl-[acyl-carrier protein]. Acetyl-CoA + Acyl-carrier protein <=> CoA + Acetyl-[acyl-carrier protein] (R01624, EC 2.3.1.85). Catalysed by fatty acid synthase, animal type: 106874238.
4) Acetyl-[acyl-carrier protein] + Malonyl-[acyl-carrier protein] => Acetoacetyl-[acp]. Reaction R04355 (106874238, 106870518), as in step 1 of reaction sequence 1.

## Further reactions
* Hexadecanoic acid => Palmitoyl-CoA. ATP + Hexadecanoic acid + CoA <=> AMP + Palmitoyl-CoA + Diphosphate (R01280, EC 6.2.1.3). Catalysed by long-chain-fatty-acid---CoA ligase: 106879061, 106881287, 106876986; long-chain-fatty-acid---CoA ligase: 106875267.
* Acyl-[acyl-carrier protein] + Malonyl-[acyl-carrier protein] => 3-Oxoacyl-[acyl-carrier protein]. Acyl-[acyl-carrier protein] + Malonyl-[acyl-carrier protein] <=> 3-Oxoacyl-[acyl-carrier protein] + CO2 + Acyl-carrier protein (R02768, EC 2.3.1.179). Catalysed by 3-oxoacyl-[acyl-carrier-protein] synthase II: 106870518.
* (3R)-3-Hydroxyacyl-[acyl-carrier protein] <=> trans-2,3-Dehydroacyl-[acyl-carrier protein]. (3R)-3-Hydroxyacyl-[acyl-carrier protein] <=> trans-2,3-Dehydroacyl-[acyl-carrier protein] + H2O (R10208, EC 4.2.1.-). Catalysed by 3-hydroxyacyl-thioester dehydratase, animal type: 106869720.
* trans-2,3-Dehydroacyl-[acyl-carrier protein] <=> Acyl-[acyl-carrier protein]. Acyl-[acyl-carrier protein] + NADP+ <=> trans-2,3-Dehydroacyl-[acyl-carrier protein] + NADPH + H+ (R01404, EC 1.3.1.-). Catalysed by fatty acid synthase, animal type: 106874238; mitochondrial enoyl-[acyl-carrier protein] reductase / trans-2-enoyl-CoA reductase: 106867746.
* Hexadecanoyl-[acp] + Malonyl-[acyl-carrier protein] => 3-Oxostearoyl-[acp]. Hexadecanoyl-[acp] + Malonyl-[acyl-carrier protein] <=> 3-Oxostearoyl-[acp] + Acyl-carrier protein + CO2 (R07762, EC 2.3.1.179). Catalysed by 3-oxoacyl-[acyl-carrier-protein] synthase II: 106870518.
* Tetradecanoyl-[acp] => Tetradecanoic acid. Tetradecanoyl-[acp] + H2O <=> Acyl-carrier protein + Tetradecanoic acid (R08159, EC 3.1.2.14). Catalysed by fatty acid synthase, animal type: 106874238.
* Hexadecanoyl-[acp] => Hexadecanoic acid. Hexadecanoyl-[acp] + H2O <=> Acyl-carrier protein + Hexadecanoic acid (R01706, EC 2.3.1.85). Catalysed by fatty acid synthase, animal type: 106874238.
* Malonyl-CoA + Acetyl-CoA => Long-chain fatty acid. Acetyl-CoA + n Malonyl-CoA + 2n NADPH + 2n H+ <=> Long-chain fatty acid + n CO2 + 2n NADP+ + (n+1) CoA + n H2O (R05188, EC 2.3.1.85). Catalysed by fatty acid synthase, animal type: 106874238.
* Long-chain fatty acid => Long-chain acyl-CoA. ATP + Long-chain fatty acid + CoA <=> AMP + Diphosphate + Long-chain acyl-CoA (R00390, EC 6.2.1.3). Catalysed by long-chain-fatty-acid---CoA ligase: 106879061, 106881287, 106876986; long-chain-fatty-acid---CoA ligase: 106875267.
* Malonate => Malonyl-CoA. ATP + Malonate + CoA <=> AMP + Diphosphate + Malonyl-CoA (R12300, EC 6.2.1.76, 6.2.1.-). Catalysed by malonyl-CoA/methylmalonyl-CoA synthetase: 106874666.

## Other genes on the map
* 106877798: estradiol 17-beta-dehydrogenase 8 isoform X1 [K13370; EC 1.1.1.62, 1.1.1.239]

## Compounds on the reference map, across all species
Acetyl-CoA; Malonyl-CoA; Palmitoyl-CoA; Acyl-[acyl-carrier protein]; Acyl-carrier protein; Hexadecanoic acid; Malonate; Long-chain fatty acid; 3-Oxoacyl-[acyl-carrier protein]; trans-2,3-Dehydroacyl-[acyl-carrier protein]; (9Z)-Octadecenoic acid; Oleoyl-[acyl-carrier protein]; Malonyl-[acyl-carrier protein]; (3R)-3-Hydroxyacyl-[acyl-carrier protein]; Octadecanoic acid; Decanoic acid; Dodecanoic acid; Long-chain acyl-CoA; Acetyl-[acyl-carrier protein]; Octadecanoyl-[acyl-carrier protein]; cis-Dec-3-enoyl-[acp]; But-2-enoyl-[acyl-carrier protein]; (3R)-3-Hydroxybutanoyl-[acyl-carrier protein]; (3R)-3-Hydroxydecanoyl-[acyl-carrier protein]; (3R)-3-Hydroxyoctanoyl-[acyl-carrier protein]; (3R)-3-Hydroxypalmitoyl-[acyl-carrier protein]; (3R)-3-Hydroxytetradecanoyl-[acyl-carrier protein]; Dodecanoyl-[acyl-carrier protein]; Acetoacetyl-[acp]; Butyryl-[acp]; 3-Oxohexanoyl-[acp]; (3R)-3-Hydroxyhexanoyl-[acyl-carrier protein]; trans-Hex-2-enoyl-[acp]; Hexanoyl-[acp]; 3-Oxooctanoyl-[acp]; trans-Oct-2-enoyl-[acp]; Octanoyl-[acp]; 3-Oxodecanoyl-[acp]; trans-Dec-2-enoyl-[acp]; Decanoyl-[acp]; 3-Oxododecanoyl-[acp]; (3R)-3-Hydroxydodecanoyl-[acyl-carrier protein]; trans-Dodec-2-enoyl-[acp]; 3-Oxotetradecanoyl-[acp]; trans-Tetradec-2-enoyl-[acp]; Tetradecanoyl-[acp]; 3-Oxohexadecanoyl-[acp]; trans-Hexadec-2-enoyl-[acp]; Hexadecanoyl-[acp]; Octanoic acid; Tetradecanoic acid; (9Z)-Hexadecenoic acid; 3-Oxostearoyl-[acp]; (3R)-3-Hydroxyoctadecanoyl-[acyl-carrier protein]; (2E)-Octadecenoyl-[acp]; Hexadecenoyl-[acyl-carrier protein]; Long-chain acyl-[acyl-carrier protein]; n-7 Unsaturated acyl-[acyl-carrier protein]

This pathway is Fatty acid biosynthesis - Octopus bimaculoides (California two-spot octopus).
KEGG pathway obi00061
Class: Metabolism > Lipid metabolism

## Modules complete in this genome
* beta-Oxidation, acyl-CoA synthesis (M00086)
* Fatty acid biosynthesis, initiation (M00082)
* Fatty acid biosynthesis, elongation (M00083)

## Related pathways
* Citrate cycle (TCA cycle); Fatty acid elongation; Fatty acid degradation; beta-Alanine metabolism; Glycerolipid metabolism; Glycerophospholipid metabolism; Pyruvate metabolism; Lipoic acid metabolism
